Limnobacter_thiooxidans (zimmermann-kogadeeva-group/Practical_Metabolic_modelling): Starch and sucrose metabolism
Organism: Limnobacter thiooxidans
4 reactions and 1 gene.
The model file names no subsystems; reactions are grouped by the subsystem or pathway that their identifiers have in BiGG, VMH, KEGG or MetaCyc, so a group may be only a fragment of its pathway.

1. Beta-glucosidase, EC 3.2.1.21, 3.2.1.74
   Cellobiose + H2O <-> 2 D-Glucose  (cytosol)
   KEGG R00306, R06104; MetaNetX MNXR96241

2. Maltose 6  phosphate glucosidase, EC 3.2.1.122
   H2O + Maltose 6'-phosphate <-> D-Glucose 6-phosphate + D-Glucose  (cytosol)
   Rhea 20421, 20422; KEGG R00838, R06115; MetaNetX MNXR101336

3. FFSD_2
   H2O + Sucrose 6-phosphate -> Beta-D-fructose + D-Glucose 6-phosphate  (cytosol)

4. MNXR86162
   Maltose + Phosphate -> H2O + Maltose 6'-phosphate  (cytosol)
   Genes: contig_1_1419